# One carbon pool by folate - Actinomadura madurae
KEGG pathway amaz00670
Organism: Actinomadura madurae (Prokaryotes > Bacteria > Actinomycetota > Actinomadura)
Projected from a reference pathway through KEGG orthologs, so not all of it need apply to this organism.
Class: Metabolism > Metabolism of cofactors and vitamins

C1-unit interconversion, prokaryotes (module M00140, partly present)
(1) Tetrahydrofolate <=> 5,10-Methylenetetrahydrofolate. 5,10-Methylenetetrahydrofolate + Glycine + H2O <=> Tetrahydrofolate + L-Serine (R00945, EC 2.1.2.1). Catalysed by glycine hydroxymethyltransferase: LUW76_04460, LUW76_35425.
(2) 5,10-Methylenetetrahydrofolate <=> 5,10-Methenyltetrahydrofolate. 5,10-Methylenetetrahydrofolate + NADP+ <=> 5,10-Methenyltetrahydrofolate + NADPH (R01220, EC 1.5.1.5). Catalysed by methylenetetrahydrofolate dehydrogenase (NADP+) / methenyltetrahydrofolate cyclohydrolase: LUW76_19010.
(3) 5,10-Methenyltetrahydrofolate <=> 10-Formyltetrahydrofolate. 5,10-Methenyltetrahydrofolate + H2O <=> 10-Formyltetrahydrofolate + H+ (R01655, EC 3.5.4.9). Catalysed by methylenetetrahydrofolate dehydrogenase (NADP+) / methenyltetrahydrofolate cyclohydrolase: LUW76_19010.
(4) 10-Formyltetrahydrofolate <=> Tetrahydrofolate. Reaction R00943. No gene is listed for this step.

Further reactions
  5-Methyltetrahydrofolate <=> Tetrahydrofolate. 5-Methyltetrahydrofolate + L-Homocysteine <=> Tetrahydrofolate + L-Methionine (R00946, EC 2.1.1.13). Catalysed by 5-methyltetrahydrofolate--homocysteine methyltransferase: metH (LUW76_14700).
  Tetrahydrofolate <=> 5,10-Methylenetetrahydrofolate. [Protein]-S8-aminomethyldihydrolipoyllysine + Tetrahydrofolate <=> Dihydrolipoylprotein + 5,10-Methylenetetrahydrofolate + Ammonia (R04125, EC 2.1.2.10). Catalysed by glycine cleavage system T protein (aminomethyltransferase): gcvT (LUW76_35435).
  5,10-Methylenetetrahydrofolate <=> Dihydrofolate. dUMP + 5,10-Methylenetetrahydrofolate <=> Dihydrofolate + dTMP (R02101, EC 2.1.1.45). Catalysed by thymidylate synthase: LUW76_38850.
  5,10-Methylenetetrahydrofolate <=> Tetrahydrofolate. 5,10-Methylenetetrahydrofolate + dUMP + NADPH + H+ <=> Tetrahydrofolate + dTMP + NADP+ (R06613, EC 2.1.1.148). Catalysed by thymidylate synthase (FAD): thyX (LUW76_01205).
  5,10-Methylenetetrahydrofolate => 5-Methyltetrahydrofolate. 5-Methyltetrahydrofolate + NAD+ <=> 5,10-Methylenetetrahydrofolate + NADH + H+ (R07168, EC 1.5.1.54). Catalysed by methylenetetrahydrofolate reductase (NADH): metF (LUW76_41935).
  5,10-Methenyltetrahydrofolate => Folinic acid. Folinic acid <=> 5,10-Methenyltetrahydrofolate + H2O (R02300, EC 2.1.2.10). Catalysed by glycine cleavage system T protein (aminomethyltransferase): gcvT.
  Folinic acid => 5,10-Methenyltetrahydrofolate. ATP + Folinic acid + H+ <=> ADP + Orthophosphate + 5,10-Methenyltetrahydrofolate (R02301, EC 6.3.3.2). Catalysed by 5-formyltetrahydrofolate cyclo-ligase: LUW76_06410, LUW76_33950.
  5,10-Methenyltetrahydrofolate => Tetrahydrofolate. 5'-Phosphoribosylglycinamide + 5,10-Methenyltetrahydrofolate + H2O <=> 5'-Phosphoribosyl-N-formylglycinamide + Tetrahydrofolate (R04326, EC 2.1.2.2). Catalysed by phosphoribosylglycinamide formyltransferase 1: purN (LUW76_19030).
  10-Formyltetrahydrofolate => Tetrahydrofolate. 10-Formyltetrahydrofolate + H2O <=> Formate + Tetrahydrofolate (R00944, EC 3.5.1.10). Catalysed by formyltetrahydrofolate deformylase: purU (LUW76_35315).
  10-Formyltetrahydrofolate => Tetrahydrofolate. L-Methionyl-tRNA + 10-Formyltetrahydrofolate <=> Tetrahydrofolate + N-Formylmethionyl-tRNA (R03940, EC 2.1.2.9). Catalysed by methionyl-tRNA formyltransferase: fmt (LUW76_42075).
  10-Formyltetrahydrofolate <=> Tetrahydrofolate. 10-Formyltetrahydrofolate + 5'-Phosphoribosylglycinamide <=> Tetrahydrofolate + 5'-Phosphoribosyl-N-formylglycinamide (R04325, EC 2.1.2.2). Catalysed by phosphoribosylglycinamide formyltransferase 1: purN.
  10-Formyltetrahydrofolate <=> Tetrahydrofolate. 10-Formyltetrahydrofolate + 1-(5'-Phosphoribosyl)-5-amino-4-imidazolecarboxamide <=> Tetrahydrofolate + 1-(5'-Phosphoribosyl)-5-formamido-4-imidazolecarboxamide (R04560, EC 2.1.2.3). Catalysed by phosphoribosylaminoimidazolecarboxamide formyltransferase / IMP cyclohydrolase: purH (LUW76_19025).

Modules complete in this genome
  Cysteine biosynthesis, homocysteine + serine => cysteine (M00338)
